Organism: Cannabis sativa Purple Kush
Source: Csativa_pkCyc enzyme list, placed on PMN pathways by enzyme name (computationally predicted pathway/genome database)

Reaction steps:
1. cyanidin + UDP-α-D-glucose => cyanidin-3-O-β-D-glucoside + UDP + H+ (EC 2.4.1.115)
   no enzyme is linked to this step in the database
2. cyanidin-3-O-β-D-glucoside + UDP-α-D-xylose => cyanidin 3-O-β-D-sambubioside + UDP + H+ (EC 2.4.2.51)
   no enzyme is linked to this step in the database
3. cyanidin 3-O-β-D-sambubioside + (E)-4-coumaroyl-CoA + H+ => cyanidin 3-O-β-D-(p-coumaroyl)-sambubioside + coenzyme A (EC 2.3.1)
   enzyme: cyanidin 3-O-sambubioside 6''-O-p-coumaroyltransferase, encoded by PK23070.1
4. cyanidin-3-O-β-D-glucoside + (E)-4-coumaroyl-CoA => cyanidin 3-O-β-D-p-coumaroylglucoside + coenzyme A (EC 2.3.1)
   enzyme: cyanidin 3-O-glucoside 6''-O-p-coumaroyltransferase, encoded by PK23070.1
   follows step 1
5. cyanidin 3-O-β-D-p-coumaroylglucoside + UDP-α-D-xylose => cyanidin 3-O-β-D-(p-coumaroyl)-sambubioside + UDP (EC 2.4.2)
   no enzyme is linked to this step in the database
6. cyanidin 3-O-β-D-(p-coumaroyl)-sambubioside + UDP-α-D-glucose => cyanidin 3-O-[2"-O-(xylosyl)-6"-O-(p-coumaroyl) glucoside] 5-O-glucoside + UDP (EC 2.4.1)
   no enzyme is linked to this step in the database
   follows step 3
7. cyanidin 3-O-[2"-O-(xylosyl)-6"-O-(p-coumaroyl) glucoside] 5-O-glucoside + malonyl-CoA + H+ => cyanidin 3-O-[2"-O-(xylosyl)-6"-O-(p-coumaroyl) glucoside] 5-O-malonylglucoside + coenzyme A (EC 2.3.1)
   no enzyme is linked to this step in the database
8. cyanidin 3-O-[2"-O-(xylosyl)-6"-O-(p-coumaroyl) glucoside] 5-O-malonylglucoside + 1-O-sinapoyl-β-D-glucose => cyanidin 3-O-[2"-O-(2"'-O-(sinapoyl) xylosyl) 6"-O-(p-coumaroyl) glucoside] 5-O-[6""-O-(malonyl) glucoside + D-glucopyranose (EC 2.3.1)
   no enzyme is linked to this step in the database
9. cyanidin 3-O-[2"-O-(2"'-O-(sinapoyl) xylosyl) 6"-O-(p-coumaroyl) glucoside] 5-O-[6""-O-(malonyl) glucoside + 1-O-sinapoyl-β-D-glucose => cyanidin 3-O-[2"-O-(2"'-O-(sinapoyl) xylosyl) 6"-O-(p-O-(glucosyl)-p-coumaroyl) glucoside] 5-O-[6""-O-(malonyl) glucoside + sinapate + H+ (EC 2.4.1)
   no enzyme is linked to this step in the database

Genes (1): PK23070.1

This is the pathway anthocyanidin modification (Arabidopsis)

Identifier: PWY-7450
Synonyms: Arabidopsis anthocyanin A11 biosynthesis
Pathway class: Anthocyanin Biosynthesis
Linked pathways: cyanidin -> anthocyanin biosynthesis
Evidence in the reference record: experimental
References: PMID 20035037, 11830144, 15807784, 21899608, 17425720, 17292360, 17600138, 23298714

Summary (from the reference record of this pathway):
The phenylpropanoid biosynthesis (see phenylpropanoid biosynthesis, initial reactions, phenylpropanoid biosynthesis) generates a multitude of compounds involved in structural integrity, plant defense and interactions with the biotic and abiotic environment [PMID 20035037]. It is also the gateway to a number of phenylpropanoid derivatives, for instance flavonoids which fulfill important roles in the reproduction and survival of plants. The model plant Arabidopsis thaliana represents the most thoroughly researched plant in terms of elucidating the biosynthetic routes, enzymes, encoding genes and regulatory aspects of the diverse compound classes originating from the basic phenylpropanoids. Descendants of this compounds, e.g. simple anthocyanins are often further modified by sequential hydroxylation, methylation, glucosylation and acylation which often results in complex anthocyanin structures such as the main anthocyanin found in Arabidopsis, i.e. -O-(2 [PMID 11830144]. Such modifications are discussed as metabolic events which may alter light-absorption properties, stabilize pigments, effect water solubility, lower enzymatic degradation and enhance their bioavailability in diet. The pathway depicted above describes the biosynthetic route of this compound also referred to as A11 according to the classification of [PMID 15807784]. Although the various steps leading to A11 have been enzymatically characterized and the reaction sequence is supported by experimental data certain modifications may still occur in a different order, for instance the xylosylation [PMID 21899608] or early acylation [PMID 17425720] of cyanidin-3-O-β-D-glucoside which is illustrated by the fork in the pathway which eventually merges into the formation of -O-xylosyl) 6. Nevertheless, in general the biosynthetic route to A11 is thought to proceed in a defined order rather than in a network of reactions [PMID 17425720]. Oftentimes enzymes catalyzing modification steps in secondary metabolism are characterized by broad substrate specificity and may not be identifiable through sequence homology which requires variegated approaches including transcriptomics and metabolomics analyses [PMID 17425720, 15807784, 17292360, 15908604]. The xylosylation at C-2" and the coumaryolation at C-6" appear to be the first modifications of cyanidin-3-O-β-D-glucoside because cyanidin 3,5-di-O-β-D-glucoside is not a suitable acceptor for the corresponding cyanidin 2"-xylosyltransferase [PMID 21899608] and cyanidin 6"-coumaroyltransferase [PMID 17425720]. Following the 5-O-glucosylation of -O-xylosyl) 6 [PMID 15807784] malonysation of the 5-Oglucose moiety is next because the cyanidin 5-O-glucoside 6"-O-malonyltransferase (5MaT) does not accept more advanced modified cyanide where the coumaroyl group has been further glucosylated [PMID 17292360]. In vivo experiments with Arabidopsis mutants with a knocked out serine carboxypeptidase-like (SCPL) enzyme that catalyzes sinapoylation indicate that this is the second to last step in the A11 formation [PMID 17600138] which biosynthesis is finalized by an acylglucose dependent anthocyanin glucosyltransferase [PMID 23298714].
